A KEGG organism pathway
Organism: Chlorobium phaeovibrioides (Prokaryotes > Bacteria > Chlorobiota > Chlorobium)
Genes are placed on KEGG's reference pathway by orthology. The organism may not use every step.

## Genes
Cvib_1024: heat shock protein Hsp90 [K04079]
Cvib_R0018: tRNA-Met [K14230]
Cvib_R0022: tRNA-Met [K14230]
Cvib_R0036: tRNA-Met [K14230]
Cvib_1158: chaperone protein DnaK [K04043]
Cvib_0586: chaperonin GroEL [K04077; EC 5.6.1.7]

The pathway described above: Integrated stress response (ISR) signaling pathway - Chlorobium phaeovibrioides
KEGG pathway pvi04156
Class: Cellular Processes > Cell growth and death
